A KEGG organism pathway
Organism: Roseinatronobacter sp. S2 (Prokaryotes > Bacteria > Alphaproteobacteria > Roseinatronobacter)
Projected from a reference pathway through KEGG orthologs, so not all of it need apply to this organism.

Reactions
  1D-myo-Inositol 3-phosphate => myo-Inositol. 1D-myo-Inositol 3-phosphate + H2O <=> myo-Inositol + Orthophosphate (R01187, EC 3.1.3.25). Catalysed by myo-inositol-1(or 4)-monophosphatase: P8S53_04655, P8S53_12090, P8S53_15695.
  Inositol 1-phosphate => myo-Inositol. Inositol 1-phosphate + H2O <=> myo-Inositol + Orthophosphate (R01185, EC 3.1.3.25). Catalysed by myo-inositol-1(or 4)-monophosphatase: P8S53_04655, P8S53_12090, P8S53_15695.
  myo-Inositol <=> 2,4,6/3,5-Pentahydroxycyclohexanone. myo-Inositol + NAD+ <=> 2,4,6/3,5-Pentahydroxycyclohexanone + NADH + H+ (R01183, EC 1.1.1.18). Catalysed by myo-inositol 2-dehydrogenase / D-chiro-inositol 1-dehydrogenase: P8S53_19540.
  3-Oxopropanoate => Acetyl-CoA. 3-Oxopropanoate + CoA + NAD+ <=> Acetyl-CoA + CO2 + NADH + H+ (R00705, EC 1.2.1.18, 1.2.1.27). Catalysed by malonate-semialdehyde dehydrogenase (acetylating) / methylmalonate-semialdehyde dehydrogenase: P8S53_11270.
  3-Oxopropanoate => Acetyl-CoA. 3-Oxopropanoate + CoA + NADP+ <=> Acetyl-CoA + CO2 + NADPH + H+ (R00706, EC 1.2.1.18). Catalysed by malonate-semialdehyde dehydrogenase (acetylating) / methylmalonate-semialdehyde dehydrogenase: P8S53_11270.
  Glycerone phosphate => D-Glyceraldehyde 3-phosphate. D-Glyceraldehyde 3-phosphate <=> Glycerone phosphate (R01015, EC 5.3.1.1). Catalysed by triosephosphate isomerase (TIM): tpiA (P8S53_12695).
  myo-Inositol 4-phosphate => myo-Inositol. myo-Inositol 4-phosphate + H2O <=> myo-Inositol + Orthophosphate (R01186, EC 3.1.3.25). Catalysed by myo-inositol-1(or 4)-monophosphatase: P8S53_04655, P8S53_12090, P8S53_15695.
  1D-chiro-Inositol <=> 1-Keto-D-chiro-inositol. 1D-chiro-Inositol + NAD+ <=> 1-Keto-D-chiro-inositol + NADH + H+ (R09951, EC 1.1.1.369). Catalysed by myo-inositol 2-dehydrogenase / D-chiro-inositol 1-dehydrogenase: P8S53_19540.

This pathway is Inositol phosphate metabolism - Roseinatronobacter sp. S2.
KEGG pathway pbae00562
Class: Metabolism > Carbohydrate metabolism
